# Amino sugar and nucleotide sugar metabolism - Terricaulis silvestris
KEGG pathway tsv00520
Organism: Terricaulis silvestris (Prokaryotes > Bacteria > Alphaproteobacteria > Terricaulis)
The steps and any description are KEGG's general ones. This genome's genes are matched to them by orthology.
Class: Metabolism > Glycan biosynthesis and metabolism

UDP-MurNAc biosynthesis, Fru-6P => UDP-MurNAc (module M00995, complete in this genome):
1) D-Fructose 6-phosphate => D-Glucosamine 6-phosphate. L-Glutamine + D-Fructose 6-phosphate <=> L-Glutamate + D-Glucosamine 6-phosphate (R00768, EC 2.6.1.16). Catalysed by glutamine---fructose-6-phosphate transaminase (isomerizing): nodM (DSM104635_03370).
2) D-Glucosamine 6-phosphate <=> alpha-D-Glucosamine 1-phosphate. alpha-D-Glucosamine 1-phosphate <=> D-Glucosamine 6-phosphate (R02060, EC 5.4.2.10). Catalysed by phosphoglucosamine mutase: glmM (DSM104635_03369).
3) alpha-D-Glucosamine 1-phosphate => N-Acetyl-alpha-D-glucosamine 1-phosphate. Acetyl-CoA + alpha-D-Glucosamine 1-phosphate <=> CoA + N-Acetyl-alpha-D-glucosamine 1-phosphate (R05332, EC 2.3.1.157). Catalysed by bifunctional UDP-N-acetylglucosamine pyrophosphorylase / glucosamine-1-phosphate N-acetyltransferase: glmU (DSM104635_01517).
4) N-Acetyl-alpha-D-glucosamine 1-phosphate => UDP-N-acetyl-alpha-D-glucosamine. UTP + N-Acetyl-alpha-D-glucosamine 1-phosphate <=> Diphosphate + UDP-N-acetyl-alpha-D-glucosamine (R00416, EC 2.7.7.23). Catalysed by bifunctional UDP-N-acetylglucosamine pyrophosphorylase / glucosamine-1-phosphate N-acetyltransferase: glmU.
5) UDP-N-acetyl-alpha-D-glucosamine => UDP-N-acetyl-3-(1-carboxyvinyl)-D-glucosamine. Phosphoenolpyruvate + UDP-N-acetyl-alpha-D-glucosamine <=> UDP-N-acetyl-3-(1-carboxyvinyl)-D-glucosamine + Orthophosphate (R00660, EC 2.5.1.7). Catalysed by UDP-N-acetylglucosamine 1-carboxyvinyltransferase: murAA (DSM104635_01645).
6) UDP-N-acetyl-3-(1-carboxyvinyl)-D-glucosamine => UDP-N-acetylmuramate. UDP-N-acetylmuramate + NAD+ <=> UDP-N-acetyl-3-(1-carboxyvinyl)-D-glucosamine + NADH + H+ (R03191, EC 1.3.1.98). Catalysed by UDP-N-acetylmuramate dehydrogenase: murB (DSM104635_02817). Alternatively: UDP-N-acetylmuramate + NADP+ <=> UDP-N-acetyl-3-(1-carboxyvinyl)-D-glucosamine + NADPH + H+ (R03192, EC 1.3.1.98). Catalysed by UDP-N-acetylmuramate dehydrogenase: murB.

UDP-GlcA/GalA biosynthesis, UDP-Glc => UDP-GlcA => UDP-GalA (module M00999, complete in this genome):
1) UDP-glucose => UDP-glucuronate. UDP-glucose + H2O + 2 NAD+ <=> UDP-glucuronate + 2 NADH + 2 H+ (R00286, EC 1.1.1.22). Catalysed by UDPglucose 6-dehydrogenase: tuaD (DSM104635_03360).
2) UDP-glucuronate <=> UDP-D-galacturonate (R01385, EC 5.1.3.6). Catalysed by UDP-glucuronate 4-epimerase: DSM104635_00881.

UDP-Glc biosynthesis, Glc => UDP-Glc (module M00549, partly present):
1) alpha-D-Glucose => alpha-D-Glucose 6-phosphate. Reaction R01786 or R02189. No gene is listed for this step.
2) alpha-D-Glucose 6-phosphate <=> D-Glucose 1-phosphate. D-Glucose 1-phosphate <=> alpha-D-Glucose 6-phosphate (R00959, EC 5.4.2.2). Catalysed by phosphomannomutase / phosphoglucomutase: algC (DSM104635_03359).
3) D-Glucose 1-phosphate <=> UDP-glucose. UTP + D-Glucose 1-phosphate <=> Diphosphate + UDP-glucose (R00289, EC 2.7.7.9). Catalysed by UTP--glucose-1-phosphate uridylyltransferase: gtaB (DSM104635_03434).

UDP-MurNAc biosynthesis, anhMurNAc => UDP-MurNAc (module M00996, partly present):
1) 1,6-Anhydro-N-acetyl-beta-muramate => N-Acetylmuramic acid 6-phosphate. Reaction R12755. No gene is listed for this step.
2) N-Acetylmuramic acid 6-phosphate => N-Acetylmuramate. Reaction R11785. No gene is listed for this step.
3) N-Acetylmuramate => N-Acetylmuramic acid alpha-1-phosphate. N-Acetylmuramate + ATP <=> N-Acetylmuramic acid alpha-1-phosphate + ADP (R11024, EC 2.7.1.221). Catalysed by N-acetylmuramate 1-kinase: DSM104635_03516.
4) N-Acetylmuramic acid alpha-1-phosphate => UDP-N-acetylmuramate. N-Acetylmuramic acid alpha-1-phosphate + UTP <=> UDP-N-acetylmuramate + Diphosphate (R11025, EC 2.7.7.99). Catalysed by N-acetyl-alpha-D-muramate 1-phosphate uridylyltransferase: galU (DSM104635_03515).

Further reactions:
* UDP-glucuronate => UDP-D-xylose. UDP-glucuronate <=> UDP-D-xylose + CO2 (R01384, EC 4.1.1.35). Catalysed by UDP-glucuronate decarboxylase: DSM104635_03353.
* D-Mannose 6-phosphate <=> D-Mannose 1-phosphate (R01818, EC 5.4.2.8). Catalysed by phosphomannomutase / phosphoglucomutase: algC.
* UDP-glucose <=> UDP-alpha-D-galactose (R00291, EC 5.1.3.2). Catalysed by UDP-glucose 4-epimerase: galE_3 (DSM104635_03363), DSM104635_03417.
* N-Acetyl-D-glucosamine => N-Acetyl-alpha-D-glucosamine 1-phosphate. N-Acetyl-D-glucosamine + ATP <=> N-Acetyl-alpha-D-glucosamine 1-phosphate + ADP (R08968, EC 2.7.1.162, 2.7.1.-). Catalysed by N-acetylmuramate 1-kinase: DSM104635_03516.
* Chitobiose => N-Acetyl-D-glucosamine. Chitobiose + H2O <=> 2 N-Acetyl-D-glucosamine (R00022, EC 3.2.1.52). Catalysed by beta-N-acetylhexosaminidase: nagZ (DSM104635_01665).
* alpha-D-Glucose 6-phosphate <=> beta-D-Fructose 6-phosphate (R02740, EC 5.3.1.9). Catalysed by glucose-6-phosphate isomerase: pgi (DSM104635_03364).
* alpha-D-Glucose 6-phosphate <=> D-Fructose 6-phosphate (R13199, EC 5.3.1.9). Catalysed by glucose-6-phosphate isomerase: pgi.
* D-Glucose 1-phosphate <=> CDP-glucose. CTP + D-Glucose 1-phosphate <=> Diphosphate + CDP-glucose (R00956, EC 2.7.7.33). Catalysed by glucose-1-phosphate cytidylyltransferase: rfbF (DSM104635_00878).
* D-Glucose 1-phosphate => dTDP-glucose. dTTP + D-Glucose 1-phosphate <=> Diphosphate + dTDP-glucose (R02328, EC 2.7.7.24). Catalysed by glucose-1-phosphate thymidylyltransferase: rmlA1 (DSM104635_03420).
* 1,4-beta-D-Xylan => D-Xylose. D-Xylose + 1,4-beta-D-Xylan <=> 1,4-beta-D-Xylan + H2O (R01433, EC 3.2.1.37). Catalysed by xylan 1,4-beta-xylosidase: xynB (DSM104635_00392).
* D-Mannose => D-Mannose 6-phosphate. Protein N(pi)-phospho-L-histidine + D-Mannose <=> Protein histidine + D-Mannose 6-phosphate (R02630, EC 2.7.1.191). Catalysed by mannose PTS system EIIA component: manX (DSM104635_03530).
* GDP-mannose <=> GDP-L-galactose (R00889, EC 5.1.3.18). Catalysed by GDP-D-mannose 3', 5'-epimerase: gerKI (DSM104635_00202).
* GDP-mannose <=> GDP-L-gulose (R07672, EC 5.1.3.18). Catalysed by GDP-D-mannose 3', 5'-epimerase: gerKI.
* D-Fructose => D-Fructose 6-phosphate. ATP + D-Fructose <=> ADP + D-Fructose 6-phosphate (R00760, EC 2.7.1.4). Catalysed by fructokinase: mak (DSM104635_01551).

Modules complete in this genome:
* UDP-GlcNAc biosynthesis, prokaryotes, Fru-6P => UDP-GlcNAc (M00909)
* UDP-MurNAc biosynthesis, Fru-6P => UDP-MurNAc (M00995)
* UDP-GlcA/GalA biosynthesis, UDP-Glc => UDP-GlcA => UDP-GalA (M00999)
